DNA replication in Chryseobacterium shigense

Class: Genetic information processing. Proteins placed by automatic annotation (unreviewed entries).

Other members. Genes: SAMN05421639_104139 (A0A1N7IKT3), HNP36_003632 (A0A841N5Z7)
